Organism: Eragrostis curvula
Source: MapMan bin assignment (PLAZA 5.0)

Genes assigned to this bin (3):
- EJB05_55873
- EJB05_31891
- EJB05_57320

MapMan bin: Lipid metabolism > glycerolipid biosynthesis > phosphatidylserine > base-exchange pathway > base-exchange-type phosphatidylserine synthase
Identifier: 5.2.6.1.1
Parent bin: Lipid metabolism > glycerolipid biosynthesis > phosphatidylserine > base-exchange pathway
